Lysine biosynthesis - Rhodothermaceae bacterium RA
KEGG pathway rbar00300
Organism: Rhodothermaceae bacterium RA (Prokaryotes > Bacteria > Rhodothermota > unclassified Rhodothermaceae)
Genes are placed on KEGG's reference pathway by orthology. The organism may not use every step.
Class: Metabolism > Amino acid metabolism

Lysine biosynthesis, succinyl-DAP pathway, aspartate => lysine (module M00016, partly present):
Step 1: L-Aspartate => 4-Phospho-L-aspartate. Reaction R00480. No gene is listed for this step.
Step 2: 4-Phospho-L-aspartate => L-Aspartate 4-semialdehyde. L-Aspartate 4-semialdehyde + Orthophosphate + NADP+ <=> 4-Phospho-L-aspartate + NADPH + H+ (R02291, EC 1.2.1.11). Catalysed by aspartate-semialdehyde dehydrogenase: AWN76_002285.
Step 3: L-Aspartate 4-semialdehyde => (2S,4S)-4-Hydroxy-2,3,4,5-tetrahydrodipicolinate. L-Aspartate 4-semialdehyde + Pyruvate <=> (2S,4S)-4-Hydroxy-2,3,4,5-tetrahydrodipicolinate + H2O (R10147, EC 4.3.3.7). Catalysed by 4-hydroxy-tetrahydrodipicolinate synthase: AWN76_004195, AWN76_009810.
Step 4: (2S,4S)-4-Hydroxy-2,3,4,5-tetrahydrodipicolinate => 2,3,4,5-Tetrahydrodipicolinate. 2,3,4,5-Tetrahydrodipicolinate + NAD+ + H2O <=> (2S,4S)-4-Hydroxy-2,3,4,5-tetrahydrodipicolinate + NADH + H+ (R04198, EC 1.17.1.8). Catalysed by 4-hydroxy-tetrahydrodipicolinate reductase: AWN76_009805. Alternatively: 2,3,4,5-Tetrahydrodipicolinate + NADP+ + H2O <=> (2S,4S)-4-Hydroxy-2,3,4,5-tetrahydrodipicolinate + NADPH + H+ (R04199, EC 1.17.1.8). Catalysed by 4-hydroxy-tetrahydrodipicolinate reductase: AWN76_009805.
Step 5: 2,3,4,5-Tetrahydrodipicolinate => N-Succinyl-2-L-amino-6-oxoheptanedioate. Succinyl-CoA + 2,3,4,5-Tetrahydrodipicolinate + H2O <=> CoA + N-Succinyl-2-L-amino-6-oxoheptanedioate (R04365, EC 2.3.1.117). Catalysed by 2,3,4,5-tetrahydropyridine-2,6-dicarboxylate N-succinyltransferase: AWN76_009815.
Step 6: N-Succinyl-2-L-amino-6-oxoheptanedioate <=> N-Succinyl-LL-2,6-diaminoheptanedioate. N-Succinyl-LL-2,6-diaminoheptanedioate + 2-Oxoglutarate <=> N-Succinyl-2-L-amino-6-oxoheptanedioate + L-Glutamate (R04475, EC 2.6.1.17). Catalysed by acetylornithine/N-succinyldiaminopimelate aminotransferase: AWN76_002225.
Step 7: N-Succinyl-LL-2,6-diaminoheptanedioate => LL-2,6-Diaminoheptanedioate. Reaction R02734. No gene is listed for this step.
Step 8: LL-2,6-Diaminoheptanedioate <=> meso-2,6-Diaminoheptanedioate (R02735, EC 5.1.1.7). Catalysed by diaminopimelate epimerase: AWN76_003835.
Step 9: meso-2,6-Diaminoheptanedioate => L-Lysine. meso-2,6-Diaminoheptanedioate <=> L-Lysine + CO2 (R00451, EC 4.1.1.20). Catalysed by diaminopimelate decarboxylase: AWN76_006235.

Further reactions:
  LysW-gamma-L-alpha-aminoadipyl 6-phosphate => LysW-gamma-L-alpha-aminoadipate 6-semialdehyde. LysW-gamma-L-alpha-aminoadipyl 6-phosphate + NADPH + H+ <=> LysW-gamma-L-alpha-aminoadipate 6-semialdehyde + NADP+ + Orthophosphate (R09777, EC 1.2.1.103). Catalysed by [amino group carrier protein]-6-phospho-L-2-aminoadipate/5-phospho-L-glutamate reductase: AWN76_002230.
  meso-2,6-Diaminoheptanedioate => UDP-N-acetylmuramoyl-L-alanyl-gamma-D-glutamyl-meso-2,6-diaminopimelate. ATP + UDP-N-acetylmuramoyl-L-alanyl-D-glutamate + meso-2,6-Diaminoheptanedioate <=> ADP + Orthophosphate + UDP-N-acetylmuramoyl-L-alanyl-gamma-D-glutamyl-meso-2,6-diaminopimelate (R02788, EC 6.3.2.13). Catalysed by UDP-N-acetylmuramoyl-L-alanyl-D-glutamate--2,6-diaminopimelate ligase: AWN76_011555.
